A KEGG organism pathway
Organism: Nocardioides marmotae (Prokaryotes > Bacteria > Actinomycetota > Nocardioides)
Projected from a reference pathway through KEGG orthologs, so not all of it need apply to this organism.
Only part of this genome's gene assignments is listed here.

Reaction sequence 1 (genes listed for only part of it)
1. Acetyl-CoA + Oxaloacetate <=> Citrate. Citrate + CoA <=> Acetyl-CoA + H2O + Oxaloacetate (R00351, EC 2.3.3.1). Catalysed by citrate synthase: HPC71_03060, HPC71_17255, HPC71_18815.
2. Citrate <=> cis-Aconitate. Citrate <=> cis-Aconitate + H2O (R01325, EC 4.2.1.3). Catalysed by aconitate hydratase: HPC71_08895.
3. cis-Aconitate <=> Isocitrate. Isocitrate <=> cis-Aconitate + H2O (R01900, EC 4.2.1.3). Catalysed by aconitate hydratase: HPC71_08895.
4. Isocitrate => Glyoxylate. Reaction R00479.
5. Acetyl-CoA + Glyoxylate => (S)-Malate. Reaction R00472 or R00473 then R10612.
6. (S)-Malate <=> Oxaloacetate. (S)-Malate + NAD+ <=> Oxaloacetate + NADH + H+ (R00342, EC 1.1.1.37). Catalysed by malate dehydrogenase: HPC71_16870.

Reaction sequence 2
1. Propanoyl-CoA => (S)-Methylmalonyl-CoA. ATP + Propanoyl-CoA + HCO3- <=> ADP + Orthophosphate + (S)-Methylmalonyl-CoA (R01859, EC 6.4.1.3). Catalysed by propionyl-CoA/long-chain acyl-CoA carboxylase carboxyl transferase subunit: HPC71_16425.
2. (S)-Methylmalonyl-CoA => (R)-Methylmalonyl-CoA. (R)-Methylmalonyl-CoA <=> (S)-Methylmalonyl-CoA (R02765, EC 5.1.99.1). Catalysed by methylmalonyl-CoA/ethylmalonyl-CoA epimerase: mce (HPC71_14830).
3. (R)-Methylmalonyl-CoA <=> Succinyl-CoA (R00833, EC 5.4.99.2). Catalysed by methylmalonyl-CoA mutase: HPC71_16785.

Further reactions
  Acetyl-CoA => Acetoacetyl-CoA. 2 Acetyl-CoA <=> CoA + Acetoacetyl-CoA (R00238, EC 2.3.1.9). Catalysed by acetyl-CoA C-acetyltransferase: HPC71_02540, HPC71_06270, HPC71_09000, HPC71_09600, HPC71_09650, HPC71_09670, HPC71_14825, HPC71_20245.
  (2S)-Ethylmalonyl-CoA <=> (2R)-Ethylmalonyl-CoA (R09979, EC 5.1.99.1). Catalysed by methylmalonyl-CoA/ethylmalonyl-CoA epimerase: mce.
  Glycine => Ammonia. Glycine + Tetrahydrofolate + NAD+ <=> 5,10-Methylenetetrahydrofolate + Ammonia + CO2 + NADH + H+ (R01221, EC 1.4.1.27). Catalysed by glycine cleavage system P protein (glycine dehydrogenase): gcvP (HPC71_11110); dihydrolipoyl dehydrogenase: lpdA (HPC71_13220), lpdA (HPC71_16560); glycine cleavage system T protein (aminomethyltransferase): gcvT (HPC71_13195); glycine cleavage system H protein: gcvH (HPC71_11135).
  Formate <=> CO2. Formate + NAD+ <=> H+ + CO2 + NADH (R00519, EC 1.17.1.9). Catalysed by formate dehydrogenase major subunit: HPC71_03915; formate dehydrogenase iron-sulfur subunit: HPC71_03920.
  2-Oxoglutarate + Glyoxylate => 2-Hydroxy-3-oxoadipate. 2-Hydroxy-3-oxoadipate + CO2 <=> 2-Oxoglutarate + Glyoxylate (R00474, EC 2.2.1.5). Catalysed by multifunctional 2-oxoglutarate metabolism enzyme: HPC71_15070.
  L-Glutamate => L-Glutamine. ATP + L-Glutamate + Ammonia <=> ADP + Orthophosphate + L-Glutamine (R00253, EC 6.3.1.2). Catalysed by glutamine synthetase: HPC71_10150, glnA (HPC71_13285), HPC71_13880.
  Acetate => Acetyl-CoA. ATP + Acetate + CoA <=> AMP + Diphosphate + Acetyl-CoA (R00235, EC 6.2.1.1). Catalysed by acetyl-CoA synthetase: acs (HPC71_01070).
  4-Hydroxy-2-oxoglutarate <=> Pyruvate + Glyoxylate (R00470, EC 4.1.3.42). Catalysed by 2-dehydro-3-deoxyphosphogluconate aldolase / (4S)-4-hydroxy-2-oxoglutarate aldolase: eda (HPC71_00195).

Name of this pathway: Glyoxylate and dicarboxylate metabolism - Nocardioides marmotae
KEGG pathway nmar00630
Class: Metabolism > Carbohydrate metabolism

Modules complete in this genome
  Glycine cleavage system (M00621)
